MapMan bin: Enzyme classification > EC_1 oxidoreductases > EC_1.17 oxidoreductase acting on CH or CH2 group
Species: Carpinus fangiana
Database: MapMan bin assignment (PLAZA 5.0)
Identifier: 50.1.16
Parent bin: Enzyme classification > EC_1 oxidoreductases

Genes assigned to this bin (4):
- Cfa002791
- Cfa007429
- Cfa021061
- Cfa023380
